A KEGG organism pathway
Organism: Bombus bifarius (two-form bumblebee) (Eukaryotes > Animals > Insects > Hymenoptera)
The steps and any description are KEGG's general ones. This genome's genes are matched to them by orthology.

## Reactions
  (Glc)3 (GlcNAc)2 (Man)9 (PP-Dol)1 + Protein asparagine => Dolichyl diphosphate + (Glc)3 (GlcNAc)2 (Man)9 (Asn)1. Protein asparagine + G00008 <=> Dolichyl diphosphate + G00009 (R05976, EC 2.4.99.18). Catalysed by dolichyl-diphosphooligosaccharide---protein glycosyltransferase subunit 4: 117212821; dolichyl-diphosphooligosaccharide---protein glycosyltransferase: Stt3B (117212803), Stt3A (117213455); dolichyl-diphosphooligosaccharide---protein glycosyltransferase subunit 1 (ribophorin I): Rpn1 (117212063); dolichyl-diphosphooligosaccharide---protein glycosyltransferase subunit 2 (ribophorin II): OstDelta (117209354); dolichyl-diphosphooligosaccharide---protein glycosyltransferase subunit DAD1/OST2: Dad1 (117217096); dolichyl-diphosphooligosaccharide---protein glycosyltransferase subunit DDOST/WBP1: Ost48 (117217054); dolichyl-diphosphooligosaccharide---protein glycosyltransferase subunit MAGT1/TUSC3: Ostgamma (117215676); oligosaccharyltransferase complex subunit OSTC: 117205750; transmembrane protein 258: kud (117204465); dolichyl-diphosphooligosaccharide--protein glycosyltransferase subunit KCP2: 117214344.
  (GlcNAc)2 (Man)9 (Asn)1 => (GlcNAc)2 (Man)8 (Asn)1. H2O + G00011 <=> D-Mannose + G10694 (R06722, EC 3.2.1.209). Catalysed by endoplasmic reticulum Man9GlcNAc2 1,2-alpha-mannosidase: alpha-Man-Ib (117217221).
  (GlcNAc)2 (Man)8 (Asn)1 => (GlcNAc)2 (Man)5 (Asn)1. G10694 + 3 H2O <=> G00012 + 3 D-Mannose (R12479, EC 3.2.1.113). Catalysed by mannosyl-oligosaccharide alpha-1,2-mannosidase: alpha-Man-Ia (117214648).
  (GlcNAc)2 (Man)5 (Asn)1 => (GlcNAc)3 (Man)5 (Asn)1. UDP-N-acetyl-D-glucosamine + G00012 <=> UDP + G00013 (R05983, EC 2.4.1.101). Catalysed by alpha-1,3-mannosyl-glycoprotein beta-1,2-N-acetylglucosaminyltransferase: Mgat1 (117214223).
  (GlcNAc)3 (Man)5 (Asn)1 => (GlcNAc)3 (Man)3 (Asn)1. G00013 + 2 H2O <=> G00014 + 2 alpha-D-Mannose (R05984, EC 3.2.1.114). Catalysed by alpha-mannosidase II: alpha-Man-IIa (117205087).
  (GlcNAc)3 (Man)3 (Asn)1 => (GlcNAc)4 (Man)3 (Asn)1. UDP-N-acetyl-D-glucosamine + G00014 <=> UDP + G00015 (R05985, EC 2.4.1.143). Catalysed by alpha-1,6-mannosyl-glycoprotein beta-1,2-N-acetylglucosaminyltransferase: Mgat2 (117209822).
  (GlcNAc)4 (Man)3 (Asn)1 => Core fucose. GDP-L-fucose + G00015 <=> GDP + Core fucose (R05988, EC 2.4.1.68). Catalysed by glycoprotein 6-alpha-L-fucosyltransferase: FucT6 (117214414).
  (GlcNAc)4 (Man)3 (Xyl)1 (Asn)1 => (GlcNAc)4 (LFuc)1 (Man)3 (Xyl)1 (Asn)1. GDP-L-fucose + G00179 <=> GDP + G13056 (R09318, EC 2.4.1.214). Catalysed by glycoprotein 3-alpha-L-fucosyltransferase: FucTA (117204097).
  (GlcNAc)3 (Man)3 (Asn)1 => (GlcNAc)3 (LFuc)1 (Man)3 (Asn)1. GDP-L-fucose + G00014 <=> GDP + G10770 (R09319, EC 2.4.1.68). Catalysed by glycoprotein 6-alpha-L-fucosyltransferase: FucT6.
  (Gal)1 (GlcNAc)3 (LFuc)1 (Man)3 (Asn)1 => (Gal)1 (GlcNAc)2 (LFuc)1 (Man)3 (Asn)1. G13057 + H2O <=> N-Acetyl-D-glucosamine + G13058 (R09323, EC 3.2.1.52). Catalysed by hexosaminidase: 117210910, 117211856.
  (Gal)1 (GlcNAc)2 (LFuc)1 (Man)3 (Asn)1 => (Gal)1 (GlcNAc)2 (LFuc)2 (Man)3 (Asn)1. GDP-L-fucose + G13058 <=> GDP + G13059 (R09324, EC 2.4.1.-). Catalysed by alpha-1,3-fucosyltransferase: FucTC (117212421).
  (GlcNAc)3 (LFuc)1 (Man)3 (Asn)1 => (GlcNAc)3 (LFuc)2 (Man)3. GDP-L-fucose + G10770 <=> GDP + G05477 (R11318, EC 2.4.1.214). Catalysed by glycoprotein 3-alpha-L-fucosyltransferase: FucTA.
  (GlcNAc)3 (LFuc)2 (Man)3 => (GlcNAc)2 (LFuc)2 (Man)3 (Asn)1. G05477 + H2O <=> G10920 + N-Acetyl-D-glucosamine (R11317, EC 3.2.1.52). Catalysed by beta-hexosaminidase Fdl: fdl (117207143).
  UDP-N-acetyl-D-glucosamine + N-Acetyl-D-glucosaminyldiphosphodolichol <=> UDP + N,N'-Chitobiosyldiphosphodolichol (R05970, EC 2.4.1.141). Catalysed by beta-1,4-N-acetylglucosaminyltransferase: Alg13 (117208685), 117213391; beta-1,4-N-acetylglucosaminyltransferase: Alg14 (117204184).
  GDP-D-mannose + N,N'-Chitobiosyldiphosphodolichol <=> GDP + G00003 (R05972, EC 2.4.1.142). Catalysed by beta-1,4-mannosyltransferase: Alg1 (117214370).
  GDP-D-mannose + G00003 <=> GDP + G00004 (R05973, EC 2.4.1.132). Catalysed by alpha-1,3/alpha-1,6-mannosyltransferase: Alg2 (117207965).
  UDP-N-acetyl-D-glucosamine + G00015 <=> UDP + G00020 (R05987, EC 2.4.1.145). Catalysed by alpha-1,3-mannosylglycoprotein beta-1,4-N-acetylglucosaminyltransferase A/B: Mgat4a (117210164).
  G00005 + GDP-D-mannose <=> G10526 + GDP (R06127, EC 2.4.1.131). Catalysed by alpha-1,2-mannosyltransferase: Alg11 (117211121).
  G10526 + GDP-D-mannose <=> G00006 + GDP (R06128, EC 2.4.1.131). Catalysed by alpha-1,2-mannosyltransferase: Alg11.
  GDP-D-mannose + G00004 <=> GDP + G00005 (R06238, EC 2.4.1.257). Catalysed by alpha-1,3/alpha-1,6-mannosyltransferase: Alg2.
  Dolichyl phosphate D-mannose + G00006 <=> Dolichyl phosphate + G10595 (R06258, EC 2.4.1.258). Catalysed by alpha-1,3-mannosyltransferase: Alg3 (117213763).
  Dolichyl phosphate D-mannose + G10597 <=> Dolichyl phosphate + G00007 (R06261, EC 2.4.1.261). Catalysed by alpha-1,2-mannosyltransferase: Alg9 (117204620).

## Interactions and regulation (reference wiring, genes placed by orthology)
  Key: -> activation, -| inhibition, => induced expression, =| repressed expression, --- binding, -+- dissociation, ..> indirect effect, -/- lost interaction, ... state change.
  alpha-Man-Ib is linked to alpha-Man-Ia (relation type not given)
  alpha-Man-Ia is linked to Mgat1 (relation type not given)
  Mgat1 is linked to alpha-Man-IIa (relation type not given)
  alpha-Man-IIa is linked to Mgat2 (relation type not given)
  FucTA is linked to Hexo1/117204658 [HEXA_B] (relation type not given)

## Other genes on the map
  117204658: beta-hexosaminidase subunit beta-like [K12373; EC 3.2.1.52]
  Hexo1 (117207733): chitooligosaccharidolytic beta-N-acetylglucosaminidase [K12373; EC 3.2.1.52]

Name of this pathway: Various types of N-glycan biosynthesis - Bombus bifarius (two-form bumblebee)
KEGG pathway bbif00513
Class: Metabolism > Glycan biosynthesis and metabolism

## Modules complete in this genome
  N-glycosylation by oligosaccharyltransferase (M00072)
